Sulfur metabolism - Neisseria zoodegmatis
KEGG pathway nzo00920
Organism: Neisseria zoodegmatis (Prokaryotes > Bacteria > Betaproteobacteria > Neisseria)
Projected from a reference pathway through KEGG orthologs, so not all of it need apply to this organism.
Class: Metabolism > Energy metabolism

Cysteine biosynthesis, serine => cysteine (module M00021, complete in this genome):
Step 1: L-Serine => O-Acetyl-L-serine. L-Serine + Acetyl-CoA <=> O-Acetyl-L-serine + CoA (R00586, EC 2.3.1.30). Catalysed by serine O-acetyltransferase: cysE (SAMEA4504057_2284).
Step 2: O-Acetyl-L-serine + Hydrogen sulfide => L-Cysteine. O-Acetyl-L-serine + Hydrogen sulfide <=> L-Cysteine + Acetate (R00897, EC 2.5.1.47). Catalysed by cysteine synthase: cysK (SAMEA4504057_1438).

Assimilatory sulfate reduction, sulfate => H2S (module M00176, partly present):
Step 1: Sulfate <=> Adenylyl sulfate. ATP + Sulfate <=> Diphosphate + Adenylyl sulfate (R00529, EC 2.7.7.4). Catalysed by sulfate adenylyltransferase subunit 1: cysN (SAMEA4504057_1162); sulfate adenylyltransferase subunit 2: cysD (SAMEA4504057_1987).
Step 2: Adenylyl sulfate => 3'-Phosphoadenylyl sulfate. Reaction R00509. No gene is listed for this step.
Step 3: 3'-Phosphoadenylyl sulfate => Sulfite. Thioredoxin + 3'-Phosphoadenylyl sulfate <=> Thioredoxin disulfide + Sulfite + Adenosine 3',5'-bisphosphate (R02021, EC 1.8.4.8). Catalysed by phosphoadenosine phosphosulfate reductase: cysH (SAMEA4504057_1832).
Step 4: Sulfite <=> Hydrogen sulfide. Hydrogen sulfide + 3 NADP+ + 3 H2O <=> Sulfite + 3 NADPH + 3 H+ (R00858, EC 1.8.1.2). Catalysed by sulfite reductase (NADPH) flavoprotein alpha-component: cysJ (SAMEA4504057_1498); sulfite reductase (NADPH) hemoprotein beta-component: cysI (SAMEA4504057_1669).

Further reactions:
Thiosulfate => Tetrathionate. 2 Thiosulfate + 2 Ferricytochrome c <=> Tetrathionate + 2 Ferrocytochrome c (R00029, EC 1.8.2.2). Catalysed by thiosulfate dehydrogenase: SAMEA4504057_1734.
O-Succinyl-L-homoserine + Hydrogen sulfide => Succinate + L-Homocysteine. O-Succinyl-L-homoserine + Hydrogen sulfide <=> L-Homocysteine + Succinate (R01288, EC 2.5.1.-). Catalysed by O-succinylhomoserine sulfhydrylase: metZ (SAMEA4504057_1504).
L-Homoserine => O-Succinyl-L-homoserine. Succinyl-CoA + L-Homoserine <=> CoA + O-Succinyl-L-homoserine (R01777, EC 2.3.1.46). Catalysed by homoserine O-acetyltransferase/O-succinyltransferase: metX (SAMEA4504057_1373).

Other genes on the map:
cysA (SAMEA4504057_1092): ABC transporter ATP-binding protein [K02045; EC 7.3.2.3]
cysU (SAMEA4504057_1094): sulfate/thiosulfate transport system permease protein [K02046]
cysW (SAMEA4504057_1093): sulfate/thiosulfate transport system permease protein [K02047]

Modules complete in this genome:
Cysteine biosynthesis, serine => cysteine (M00021)
